Galactose metabolism in Eggerthella lenta DSM 2243

Class: Carbohydrate metabolism. Proteins placed by automatic annotation (unreviewed entries).

Member: UDP-glucose--hexose-1-phosphate uridylyltransferase (EC 2.7.7.12). Genes: galT (Elen_1200, C8WGC9)
  alpha-D-galactose 1-phosphate + UDP-alpha-D-glucose = alpha-D-glucose 1-phosphate + UDP-alpha-D-galactose [RHEA:13989]
Member: UDP-glucose 4-epimerase (EC 5.1.3.2). Genes: Elen_3079 (C8WPS7)
  UDP-alpha-D-glucose = UDP-alpha-D-galactose [RHEA:22168]
